Pathway: Ascorbate and aldarate metabolism - Aquabacter sp. L1I39
KEGG pathway aqi00053
Organism: Aquabacter sp. L1I39 (Prokaryotes > Bacteria > Alphaproteobacteria > Aquabacter)
Genes are placed on KEGG's reference pathway by orthology. The organism may not use every step.
Class: Metabolism > Carbohydrate metabolism

## UDP-GlcA/GalA biosynthesis, UDP-Glc => UDP-GlcA => UDP-GalA (module M00999, complete in this genome)
Step 1: UDP-glucose => UDP-glucuronate. UDP-glucose + H2O + 2 NAD+ <=> UDP-glucuronate + 2 NADH + 2 H+ (R00286, EC 1.1.1.22). Catalysed by UDPglucose 6-dehydrogenase: J5J86_17745.
Step 2: UDP-glucuronate <=> UDP-D-galacturonate (R01385, EC 5.1.3.6). Catalysed by UDP-glucuronate 4-epimerase: J5J86_12530.

## Further reactions
- L-Gulonate <=> L-Gulono-1,4-lactone. L-Gulono-1,4-lactone + H2O <=> L-Gulonate (R02933, EC 3.1.1.17). Catalysed by gluconolactonase: J5J86_15635.
- D-Glucuronolactone <=> D-Glucarate. D-Glucuronolactone + NAD+ + 2 H2O <=> D-Glucarate + NADH + H+ (R02957, EC 1.2.1.3). Catalysed by aldehyde dehydrogenase (NAD+): J5J86_10490, J5J86_17935.
- 2,5-Dioxopentanoate <=> 2-Oxoglutarate. 2,5-Dioxopentanoate + NADP+ + H2O <=> 2-Oxoglutarate + NADPH + H+ (R00264, EC 1.2.1.3). Catalysed by aldehyde dehydrogenase (NAD+): J5J86_10490, J5J86_17935.

## Modules complete in this genome
- UDP-GlcA/GalA biosynthesis, UDP-Glc => UDP-GlcA => UDP-GalA (M00999)
